AGORA2 Streptococcus salivarius ERR2221359, a genome-scale metabolic model of Streptococcus salivarius ERR2221359: subsystems with one or two reactions

Benzoate degradation
- 2-Hydroxymuconate ⇌ 4-Oxalocrotonate in the cytosol. 4-oxalocrotonate tautomerase (EC 5.3.2.6), encoded by ERR2221359.contigs.RAST.CDS.310.

Pentose and glucuronate interconversions
- L-arabinitol + NADP+ ⇌ L-arabinose + H+ + NADPH in the cytosol. L-arabinitol:NADP oxidoreductase (EC 1.1.1.21), encoded by ERR2221359.contigs.RAST.CDS.1769.

Fatty acid oxidation
- acyl carrier protein + Acetyl-CoA ⇌ Acetyl-ACP + CoA in the cytosol. Acetyl Coenzyme A Acp Transacylase (EC 2.3.1.38), encoded by ERR2221359.contigs.RAST.CDS.584 and ERR2221359.contigs.RAST.CDS.589.
- acyl carrier protein + Malonyl-CoA ⇌ CoA + Malonyl-[acyl-carrier protein] in the cytosol. Malonyl Coenzyme A-Acp Transacylase (EC 2.3.1.85), encoded by ERR2221359.contigs.RAST.CDS.587.

Biotin metabolism
- Holocarboxylase (biotin covalent bound to Lys residue of apoC) + ATP + Bicarbonate → ADP + Carboxybiotin-carboxyl-carrier protein + H+ + phosphate in the cytosol. biotin-carboxyl-carrier-protein:carbon-dioxide ligase (ADP-forming), encoded by ERR2221359.contigs.RAST.CDS.590 and ERR2221359.contigs.RAST.CDS.120 and ERR2221359.contigs.RAST.CDS.593 and unknown gene.

Aminobenzoate degradation
- Benzamide + H2O → benzoate + Ammonium in the cytosol. Acylamide aminohydrolase (EC 3.5.1.4), encoded by ERR2221359.contigs.RAST.CDS.665.

Nucleotide sugar metabolism
- dTTP + D-Glucose 1-phosphate + H+ → dTDP-glucose(2-) + Diphosphate in the cytosol. Glucose-1-Phosphate Thymidylyltransferase (EC 2.7.7.24), encoded by ERR2221359.contigs.RAST.CDS.1424.
- dTDP-glucose(2-) → dTDP-4-dehydro-6-deoxy-alpha-D-glucose(2-) + H2O in the cytosol. DTDPglucose 4, 6-Dehydratase (EC 4.2.1.46), encoded by ERR2221359.contigs.RAST.CDS.1422.

tRNA Charging
- L-Glutamyl-tRNA(Glu) + H+ + NADPH → L-Glutamate 1-semialdehyde + NADP+ + tRNA (Glu) in the cytosol. glutamyl-tRNA reductase (EC 1.2.1.70), no gene assigned.
- ATP + L-glutamate + tRNA (Glu) → AMP + L-Glutamyl-tRNA(Glu) + Diphosphate in the cytosol. Glutamyl-tRNA synthetase (EC 6.1.1.17), encoded by ERR2221359.contigs.RAST.CDS.1353.

Tetrahydrobiopterin metabolism
- GTP + H2O → 7,8-dihydroneopterin 3-triphosphate(4-) + Formate + H+ in the cytosol. GTP Cyclohydrolase I (EC 3.5.4.16), encoded by ERR2221359.contigs.RAST.CDS.1956.

Miscellaneous
- CO2 + H2O ⇌ H+ + Bicarbonate in the cytosol. Carboxylic Acid Dissociation (EC 4.2.1.1), encoded by ERR2221359.contigs.RAST.CDS.1348 or ERR2221359.contigs.RAST.CDS.814.

Sulfur metabolism
- Hydrogen sulfide + 2 O2 → 2 H+ + sulfate in the cytosol. Hydrogen sulfide oxidation, no gene assigned.
- H+ + NADPH + Oxidized thioredoxin ⇌ NADP+ + Reduced thioredoxin in the cytosol. Thioredoxin reductase (EC 1.8.1.9), encoded by ERR2221359.contigs.RAST.CDS.806 or ERR2221359.contigs.RAST.CDS.1847 or ERR2221359.contigs.RAST.CDS.1830 or ERR2221359.contigs.RAST.CDS.2086 or ERR2221359.contigs.RAST.CDS.28 or ERR2221359.contigs.RAST.CDS.1975 or ERR2221359.contigs.RAST.CDS.185.

Glyoxylate and dicarboxylate metabolism
- 2-phosphonatoglycolate(3-) + H2O → glycolate + phosphate in the cytosol. Phosphoglycolate Phosphatase (EC 3.1.3.18), encoded by ERR2221359.contigs.RAST.CDS.946.

Oxidative phosphorylation
- H2O + Diphosphate → H+ + 2 phosphate in the cytosol. Inorganic Diphosphatase (EC 3.6.1.1), encoded by ERR2221359.contigs.RAST.CDS.574.

Others
- NADP+ + Protein dithiol ⇌ H+ + NADPH + Protein disulfide in the cytosol. NADPH protein-disulfide oxidoreductase, encoded by ERR2221359.contigs.RAST.CDS.830.
- H2O + Peptide-L-methionine + Oxidized thioredoxin ⇌ Peptide-L-methionine (R)-S-oxide + Reduced thioredoxin in the cytosol. Peptide-methionine thioredoxin-disulfide S-oxidoreductase, encoded by ERR2221359.contigs.RAST.CDS.1734.

Plant polysaccharide degradation
- H2O + Raffinose → D-Fructose + Melibiose in the cytosol. raffinose hydrolyzing enzyme (EC 3.2.1.26), encoded by ERR2221359.contigs.RAST.CDS.1691.

Lipoate metabolism
- ATP + Lipoate ⇌ lipoyl-AMP(1-) + Diphosphate in the cytosol. RE1944 (EC 2.3.1.65), encoded by ERR2221359.contigs.RAST.CDS.904.

ROS detoxification
- 2 H+ + 2 superoxide → Hydrogen peroxide + O2 in the cytosol. Superoxide Dismutase (EC 1.15.1.1), encoded by ERR2221359.contigs.RAST.CDS.226.
- Hydrogen peroxide + Reduced thioredoxin → 2 H2O + Oxidized thioredoxin in the cytosol. hydrogen peroxide reductase (thioredoxin) (EC 1.11.1.7), encoded by ERR2221359.contigs.RAST.CDS.297.

Lipopolysaccharide biosynthesis
- dTDP-4-dehydro-6-deoxy-L-mannose(2-) + H+ + NADPH ⇌ dTDP-L-rhamnose + NADP+ in the cytosol. dTDP-4-dehydrorhamnose reductase, reversible (EC 1.1.1.133), encoded by ERR2221359.contigs.RAST.CDS.1899.

Thiamine metabolism
- ATP + L-cysteine + 1-deoxy-D-xylulose 5-phosphate + L-tyrosine → 4-Hydroxy-benzyl alcohol + 4-Methyl-5-(2-phosphoethyl)-thiazole + L-alanine + AMP + CO2 + H2O + H+ + Diphosphate in the cytosol. thiazole phosphate synthesis, encoded by ERR2221359.contigs.RAST.CDS.1879 and unknown genes.
- ATP + Thiamin → AMP + H+ + Thiamine diphosphate in the cytosol. Thiamin Pyrophosphokinase (Ec 2.7.6.2), encoded by ERR2221359.contigs.RAST.CDS.290.